Tyrosine metabolism - Arthrobacter oryzae
KEGG pathway aod00350
Organism: Arthrobacter oryzae (Prokaryotes > Bacteria > Actinomycetota > Arthrobacter)
The steps and any description are KEGG's general ones. This genome's genes are matched to them by orthology.
Class: Metabolism > Amino acid metabolism

Reactions
- L-Tyrosine <=> 3-(4-Hydroxyphenyl)pyruvate. L-Tyrosine + 2-Oxoglutarate <=> 3-(4-Hydroxyphenyl)pyruvate + L-Glutamate (R00734, EC 2.6.1.1, 2.6.1.9). Catalysed by aspartate aminotransferase: Q8Z05_01865, Q8Z05_14895; histidinol-phosphate aminotransferase: hisC (Q8Z05_12910), Q8Z05_15115, Q8Z05_07280; aspartate aminotransferase: Q8Z05_02635.
- 2-Hydroxy-5-carboxymethylmuconate semialdehyde <=> 5-Carboxymethyl-2-hydroxymuconate. 2-Hydroxy-5-carboxymethylmuconate semialdehyde + NAD+ + H2O <=> 5-Carboxymethyl-2-hydroxymuconate + NADH + H+ (R04418, EC 1.2.1.60). Catalysed by 5-carboxymethyl-2-hydroxymuconic-semialdehyde dehydrogenase: hpaE (Q8Z05_04560).
- Tyramine => 4-Hydroxyphenylacetaldehyde. Tyramine + H2O + Oxygen <=> 4-Hydroxyphenylacetaldehyde + Ammonia + Hydrogen peroxide (R02382, EC 1.4.3.21). Catalysed by primary-amine oxidase: Q8Z05_04475.
- 2,5-Dihydroxybenzoate => Maleylpyruvate. 2,5-Dihydroxybenzoate + Oxygen <=> Maleylpyruvate (R02656, EC 1.13.11.4). Catalysed by gentisate 1,2-dioxygenase: Q8Z05_16735, Q8Z05_18210.
- Maleylpyruvate <=> 3-Fumarylpyruvate (R03868, EC 5.2.1.4). Catalysed by maleylpyruvate isomerase: Q8Z05_15295, Q8Z05_16725, Q8Z05_18200.
- 3-Fumarylpyruvate => Pyruvate + Fumarate. 3-Fumarylpyruvate + H2O <=> Fumarate + Pyruvate (R01085, EC 3.7.1.5). Catalysed by acylpyruvate hydrolase: Q8Z05_16730, Q8Z05_18205.
- 4-Hydroxyphenylacetate => 3,4-Dihydroxyphenylacetate. 4-Hydroxyphenylacetate + Oxygen + NADH + H+ <=> 3,4-Dihydroxyphenylacetate + NAD+ + H2O (R02698, EC 1.14.14.9). Catalysed by 4-hydroxyphenylacetate 3-monooxygenase: hpaB (Q8Z05_21010).
- 4-Hydroxyphenylacetaldehyde => 4-Hydroxyphenylethanol. 4-Hydroxyphenylethanol + NAD+ <=> 4-Hydroxyphenylacetaldehyde + NADH + H+ (R04304, EC 1.1.1.90). Catalysed by aryl-alcohol dehydrogenase: Q8Z05_16775, Q8Z05_16790.
- 2-Hydroxyhepta-2,4-dienedioate => 2,4-Dihydroxyhept-2-enedioate. 2-Hydroxyhepta-2,4-dienedioate + H2O <=> 2,4-Dihydroxyhept-2-enedioate (R06897, EC 4.2.1.-). Catalysed by 2-oxo-hept-3-ene-1,7-dioate hydratase: hpaH (Q8Z05_04570).
- 2,4-Dihydroxyhept-2-enedioate => Succinate semialdehyde. Succinate semialdehyde + Pyruvate <=> 2,4-Dihydroxyhept-2-enedioate (R01647, EC 4.1.2.52). Catalysed by 4-hydroxy-2-oxoheptanedioate aldolase: Q8Z05_04575, Q8Z05_13045.
- Succinate semialdehyde => Succinate. Succinate semialdehyde + NAD+ + H2O <=> Succinate + NADH + H+ (R00713, EC 1.2.1.16). Catalysed by succinate-semialdehyde dehydrogenase / glutarate-semialdehyde dehydrogenase: Q8Z05_04580, Q8Z05_13890, Q8Z05_06260, Q8Z05_16875, Q8Z05_17260, Q8Z05_17545.
- Succinate semialdehyde => Succinate. Succinate semialdehyde + NADP+ + H2O <=> Succinate + NADPH + H+ (R00714, EC 1.2.1.16, 1.2.1.79). Catalysed by succinate-semialdehyde dehydrogenase / glutarate-semialdehyde dehydrogenase: Q8Z05_04580, Q8Z05_13890, Q8Z05_06260, Q8Z05_16875, Q8Z05_17260, Q8Z05_17545.
- 2-Oxohept-3-enedioate => 2,4-Dihydroxyhept-2-enedioate. 2-Oxohept-3-enedioate + H2O <=> 2,4-Dihydroxyhept-2-enedioate (R04132, EC 4.2.1.-). Catalysed by 2-oxo-hept-3-ene-1,7-dioate hydratase: hpaH.
- Dopamine => 3,4-Dihydroxyphenylacetaldehyde. Dopamine + H2O + Oxygen <=> 3,4-Dihydroxyphenylacetaldehyde + Ammonia + Hydrogen peroxide (R04300, EC 1.4.3.21). Catalysed by primary-amine oxidase: Q8Z05_04475.
- 3-Hydroxyphenylacetate => 3,4-Dihydroxyphenylacetate. 3-Hydroxyphenylacetate + Oxygen + NADH + H+ <=> 3,4-Dihydroxyphenylacetate + NAD+ + H2O (R03299, EC 1.14.14.9). Catalysed by 4-hydroxyphenylacetate 3-monooxygenase: hpaB.
- 3,4-Dihydroxyphenylethyleneglycol <=> 3,4-Dihydroxymandelaldehyde. 3,4-Dihydroxyphenylethyleneglycol + NAD+ <=> 3,4-Dihydroxymandelaldehyde + NADH + H+ (R04880, EC 1.1.1.1). Catalysed by alcohol dehydrogenase, propanol-preferring: adhP (Q8Z05_02335), Q8Z05_09790.
